# DNA damage response > base excision repair (BER) > apurinic/apyrimidinic (AP) endonuclease activities > AP-endonuclease (APE2)

Organism: Saccharum spontaneum
Source: MapMan bin assignment (PLAZA 5.0)

Genes assigned to this bin (4):
- Sspon.02G0009160-1A
- Sspon.02G0036350-1B
- Sspon.02G0036350-2C
- Sspon.02G0036350-3D

Identifier: 14.5.10.2
Parent bin: DNA damage response > base excision repair (BER) > apurinic/apyrimidinic (AP) endonuclease activities
